Myo-inositol degradation into D-glucuronate in Heterobasidion irregulare TC 32-1

Class: Polyol metabolism. Proteins placed by automatic annotation (unreviewed entries).

Sub-pathway: D-glucuronate from myo-inositol
Step 1 of 1: inositol oxygenase (EC 1.13.99.1). Genes: HETIRDRAFT_325916 (W4JXG2)
  myo-inositol + O2 = D-glucuronate + H2O + H(+) [RHEA:23696]
